A KEGG organism pathway
Organism: Mariniflexile litorale (Prokaryotes > Bacteria > Bacteroidota > Mariniflexile)
Projected from a reference pathway through KEGG orthologs, so not all of it need apply to this organism.
Only part of this genome's gene assignments is listed here.

Reaction sequence 1 (genes listed for only part of it)
(1) Propanoyl-CoA => (S)-Methylmalonyl-CoA. Reaction R01859.
(2) (S)-Methylmalonyl-CoA <=> (R)-Methylmalonyl-CoA. (R)-Methylmalonyl-CoA <=> (S)-Methylmalonyl-CoA (R02765, EC 5.1.99.1). Catalysed by methylmalonyl-CoA/ethylmalonyl-CoA epimerase: mce (QLS71_007205), mce (QLS71_009750).
(3) (R)-Methylmalonyl-CoA <=> Succinyl-CoA (R00833, EC 5.4.99.2). Catalysed by methylmalonyl-CoA mutase: QLS71_003155, scpA (QLS71_003165), QLS71_009780, scpA (QLS71_009785).

Further reactions
* L-Leucine <=> 4-Methyl-2-oxopentanoate. L-Leucine + 2-Oxoglutarate <=> 4-Methyl-2-oxopentanoate + L-Glutamate (R01090, EC 2.6.1.42). Catalysed by branched-chain amino acid aminotransferase: QLS71_011305, QLS71_018760.
* Enzyme N6-(dihydrolipoyl)lysine => Enzyme N6-(lipoyl)lysine. Enzyme N6-(dihydrolipoyl)lysine + NAD+ <=> Enzyme N6-(lipoyl)lysine + NADH + H+ (R07618, EC 1.8.1.4). Catalysed by dihydrolipoyl dehydrogenase: lpdA (QLS71_017240), lpdA (QLS71_017730).
* 3-Methylcrotonyl-CoA => 3-Methylglutaconyl-CoA. ATP + 3-Methylcrotonyl-CoA + HCO3- <=> ADP + Orthophosphate + 3-Methylglutaconyl-CoA (R04138, EC 6.4.1.4). Catalysed by 3-methylcrotonyl-CoA carboxylase beta subunit: QLS71_018025.
* (S)-3-Hydroxy-3-methylglutaryl-CoA => Acetoacetate. (S)-3-Hydroxy-3-methylglutaryl-CoA <=> Acetyl-CoA + Acetoacetate (R01360, EC 4.1.3.4). Catalysed by hydroxymethylglutaryl-CoA lyase: QLS71_019055.
* 2-Methylacetoacetyl-CoA => Propanoyl-CoA + Acetyl-CoA. Propanoyl-CoA + Acetyl-CoA <=> CoA + 2-Methylacetoacetyl-CoA (R00927, EC 2.3.1.16). Catalysed by acetyl-CoA acyltransferase: QLS71_011085.
* Acetyl-CoA <=> Acetoacetyl-CoA. 2 Acetyl-CoA <=> CoA + Acetoacetyl-CoA (R00238, EC 2.3.1.16, 2.3.1.9). Catalysed by acetyl-CoA C-acetyltransferase: QLS71_000060; acetyl-CoA acyltransferase: QLS71_011085.
* (S)-Methylmalonate semialdehyde => Methylmalonate. (S)-Methylmalonate semialdehyde + NAD+ + H2O <=> Methylmalonate + NADH + H+ (R03869, EC 1.2.1.3). Catalysed by aldehyde dehydrogenase (NAD+): QLS71_017110.
* Acetoacetate <=> Acetoacetyl-CoA. Succinyl-CoA + Acetoacetate <=> Succinate + Acetoacetyl-CoA (R00410, EC 2.8.3.5). Catalysed by 3-oxoacid CoA-transferase subunit A: QLS71_006530; 3-oxoacid CoA-transferase subunit B: QLS71_006520.
* L-Valine <=> 3-Methyl-2-oxobutanoic acid. L-Valine + 2-Oxoglutarate <=> 3-Methyl-2-oxobutanoic acid + L-Glutamate (R01214, EC 2.6.1.42). Catalysed by branched-chain amino acid aminotransferase: QLS71_011305, QLS71_018760.
* L-Isoleucine <=> (S)-3-Methyl-2-oxopentanoic acid. L-Isoleucine + 2-Oxoglutarate <=> (S)-3-Methyl-2-oxopentanoic acid + L-Glutamate (R02199, EC 2.6.1.42). Catalysed by branched-chain amino acid aminotransferase: QLS71_011305, QLS71_018760.

This pathway is Valine, leucine and isoleucine degradation - Mariniflexile litorale.
KEGG pathway mlil00280
Class: Metabolism > Amino acid metabolism
